A KEGG organism pathway
Organism: Cupriavidus metallidurans (Prokaryotes > Bacteria > Betaproteobacteria > Cupriavidus)
Derived from the reference map by orthology, which does not show that the pathway is active here.

Reactions
* Propanoyl-CoA <=> Propenoyl-CoA. Electron-transferring flavoprotein + Propanoyl-CoA <=> Reduced electron-transferring flavoprotein + Propenoyl-CoA (R04432, EC 1.3.8.1). Catalysed by butyryl-CoA dehydrogenase: Rmet_0108.
* Propenoyl-CoA <=> 3-Hydroxypropionyl-CoA. 3-Hydroxypropionyl-CoA <=> Propenoyl-CoA + H2O (R03045, EC 4.2.1.17). Catalysed by enoyl-CoA hydratase: paaF (Rmet_3162); 3-hydroxyacyl-CoA dehydrogenase / enoyl-CoA hydratase / 3-hydroxybutyryl-CoA epimerase: Rmet_5511.
* 3-Oxopropanoate => Acetyl-CoA. 3-Oxopropanoate + CoA + NAD+ <=> Acetyl-CoA + CO2 + NADH + H+ (R00705, EC 1.2.1.18, 1.2.1.27). Catalysed by malonate-semialdehyde dehydrogenase (acetylating) / methylmalonate-semialdehyde dehydrogenase: mmsA (Rmet_0206).
* 3-Oxopropanoate => Acetyl-CoA. 3-Oxopropanoate + CoA + NADP+ <=> Acetyl-CoA + CO2 + NADPH + H+ (R00706, EC 1.2.1.18). Catalysed by malonate-semialdehyde dehydrogenase (acetylating) / methylmalonate-semialdehyde dehydrogenase: mmsA.
* 3-Oxopropanoate <=> beta-Alanine. L-Alanine + 3-Oxopropanoate <=> Pyruvate + beta-Alanine (R00907, EC 2.6.1.18). Catalysed by beta-alanine--pyruvate transaminase: aptA (Rmet_0205).
* beta-Alanine <=> 3-Oxopropanoate. beta-Alanine + 2-Oxoglutarate <=> 3-Oxopropanoate + L-Glutamate (R00908, EC 2.6.1.19). Catalysed by 4-aminobutyrate aminotransferase: puuE (Rmet_1618).
* beta-Alanine => Pantothenate. ATP + (R)-Pantoate + beta-Alanine <=> AMP + Diphosphate + Pantothenate (R02473, EC 6.3.2.1). Catalysed by pantoate--beta-alanine ligase: panC (Rmet_2774).
* L-Aspartate => beta-Alanine. L-Aspartate <=> beta-Alanine + CO2 (R00489, EC 4.1.1.15). Catalysed by glutamate decarboxylase: Rmet_0460, gadB (Rmet_1766).
* Malonyl-CoA => Acetyl-CoA. Malonyl-CoA <=> Acetyl-CoA + CO2 (R00233, EC 4.1.1.9). Catalysed by malonyl-CoA decarboxylase: matA (Rmet_2797).
* 5,6-Dihydrouracil <=> 3-Ureidopropionate. 5,6-Dihydrouracil + H2O <=> 3-Ureidopropionate (R02269, EC 3.5.2.2). Catalysed by dihydropyrimidinase: hyuA (Rmet_3886).
* 3-Ureidopropionate <=> beta-Alanine. 3-Ureidopropionate + H2O <=> beta-Alanine + CO2 + Ammonia (R00905, EC 3.5.1.6). Catalysed by beta-ureidopropionase / N-carbamoyl-L-amino-acid hydrolase: amaB-1 (Rmet_1622), amaB-2 (Rmet_1931), Rmet_1945, amaB-3 (Rmet_4480).
* 3-Aminopropanal => beta-Alanine. 3-Aminopropanal + NAD+ + H2O <=> beta-Alanine + NADH + H+ (R00904, EC 1.2.1.3). Catalysed by aldehyde dehydrogenase (NAD+): puuC (Rmet_0677), betB (Rmet_1577), Rmet_1898, puuC (Rmet_4856), betB (Rmet_5017).
* Spermidine => 1,3-Diaminopropane + 4-Aminobutyraldehyde. Spermidine + Oxygen + H2O <=> 1,3-Diaminopropane + 4-Aminobutyraldehyde + Hydrogen peroxide (R01914, EC 1.5.99.6). Catalysed by spermidine dehydrogenase: conserved hypothetical protein (Rmet_1600).
* 4-Aminobutyraldehyde => 4-Aminobutanoate. 4-Aminobutyraldehyde + NAD+ + H2O <=> 4-Aminobutanoate + NADH + H+ (R02549, EC 1.2.1.3). Catalysed by aldehyde dehydrogenase (NAD+): puuC, betB, Rmet_1898.

Compounds on the reference map, across all species
Acetyl-CoA; L-Aspartate; Malonyl-CoA; beta-Alanine; Propanoyl-CoA; Uracil; L-Histidine; 3-Oxopropanoate; Spermidine; 4-Aminobutanoate; Malonate; Carnosine; 5,6-Dihydrouracil; 4-Aminobutyraldehyde; Spermine; Propynoate; Pantothenate; Propenoyl-CoA; 1,3-Diaminopropane; 3-Hydroxypropanoate; N-Acetyl-beta-alanine; beta-Alanyl-N(pi)-methyl-L-histidine; beta-Alanyl-CoA; 3-Ureidopropionate; D-4'-Phosphopantothenate; Quinolinate; beta-Alanyl-L-arginine; beta-Alanyl-L-lysine; 3-Aminopropanal; 3-Hydroxypropionyl-CoA; beta-Nitropropanoate; 3-Aminopropiononitrile

The pathway described above: beta-Alanine metabolism - Cupriavidus metallidurans
KEGG pathway rme00410
Class: Metabolism > Metabolism of other amino acids

Related pathways
* Fatty acid biosynthesis; Pyrimidine metabolism; Alanine, aspartate and glutamate metabolism; Arginine and proline metabolism; Cyanoamino acid metabolism; Propanoate metabolism; Pantothenate and CoA biosynthesis
